A KEGG organism pathway
Organism: Brevundimonas bullata (Prokaryotes > Bacteria > Alphaproteobacteria > Brevundimonas)
Derived from the reference map by orthology, which does not show that the pathway is active here.

Genes:
  U0030_10130: CaiB/BaiF CoA-transferase family protein [K01796; EC 5.1.99.4]
  U0030_14550: AMP-binding protein [K01897; EC 6.2.1.3]
  nudC (U0030_13910): (GenBank) NAD(+) diphosphatase [K03426; EC 3.6.1.22]
  U0030_01530: NADP-dependent isocitrate dehydrogenase [K00031; EC 1.1.1.42]
  U0030_00525: hydroxymethylglutaryl-CoA lyase [K01640; EC 4.1.3.4]
  U0030_08080: catalase [K03781; EC 1.11.1.6]
  U0030_10225: superoxide dismutase family protein [K04565; EC 1.15.1.1]
  U0030_12225: superoxide dismutase [K04564; EC 1.15.1.1]

The pathway described above: Peroxisome - Brevundimonas bullata
KEGG pathway bbul04146
Class: Cellular Processes > Transport and catabolism
